IMP biosynthesis via de novo pathway in Rubripirellula obstinata

Class: Purine metabolism. Proteins placed by automatic annotation (unreviewed entries).

Sub-pathway: 5-amino-1-(5-phospho-D-ribosyl)imidazole from N(2)-formyl-N(1)-(5-phospho-D-ribosyl)glycinamide
Step 1 of 2: phosphoribosylformylglycinamidine synthase (EC 6.3.5.3). Genes: purL (LF1_35010, A0A5B1CME9)
  N(2)-formyl-N(1)-(5-phospho-beta-D-ribosyl)glycinamide + L-glutamine + ATP + H2O = 2-formamido-N(1)-(5-O-phospho-beta-D-ribosyl)acetamidine + L-glutamate + ADP + phosphate + H(+) [RHEA:17129]
Step 2 of 2: phosphoribosylformylglycinamidine cyclo-ligase (EC 6.3.3.1). Genes: purM (LF1_17980, A0A5B1CDS1)
  2-formamido-N(1)-(5-O-phospho-beta-D-ribosyl)acetamidine + ATP = 5-amino-1-(5-phospho-beta-D-ribosyl)imidazole + ADP + phosphate + H(+) [RHEA:23032]

Sub-pathway: 5-amino-1-(5-phospho-D-ribosyl)imidazole-4-carboxylate from 5-amino-1-(5-phospho-D-ribosyl)imidazole (N5-CAIR route)
Step 1 of 2: 5-(carboxyamino)imidazole ribonucleotide synthase (EC 6.3.4.18). Genes: purK (LF1_16320, A0A5B1CIJ6)
  5-amino-1-(5-phospho-beta-D-ribosyl)imidazole + hydrogencarbonate + ATP = 5-carboxyamino-1-(5-phospho-D-ribosyl)imidazole + ADP + phosphate + 2 H(+) [RHEA:19317]
Step 2 of 2: 5-(carboxyamino)imidazole ribonucleotide mutase (EC 5.4.99.18). Genes: purE (LF1_16310, A0A5B1CHY1)
  5-carboxyamino-1-(5-phospho-D-ribosyl)imidazole + H(+) = 5-amino-1-(5-phospho-D-ribosyl)imidazole-4-carboxylate [RHEA:13193]

Sub-pathway: 5-amino-1-(5-phospho-D-ribosyl)imidazole-4-carboxamide from 5-amino-1-(5-phospho-D-ribosyl)imidazole-4-carboxylate
Step 1 of 2: phosphoribosylaminoimidazolesuccinocarboxamide synthase (EC 6.3.2.6). Genes: purC (LF1_10380, A0A5B1CBG8)
  5-amino-1-(5-phospho-D-ribosyl)imidazole-4-carboxylate + L-aspartate + ATP = (2S)-2-[5-amino-1-(5-phospho-beta-D-ribosyl)imidazole-4-carboxamido]succinate + ADP + phosphate + 2 H(+) [RHEA:22628]
Step 2 of 2: adenylosuccinate lyase (EC 4.3.2.2). Genes: purB (LF1_29130, A0A5B1CLZ9)
  N(6)-(1,2-dicarboxyethyl)-AMP = fumarate + AMP [RHEA:16853]
  (2S)-2-[5-amino-1-(5-phospho-beta-D-ribosyl)imidazole-4-carboxamido]succinate = 5-amino-1-(5-phospho-beta-D-ribosyl)imidazole-4-carboxamide + fumarate [RHEA:23920]

Sub-pathway: IMP from 5-formamido-1-(5-phospho-D-ribosyl)imidazole-4-carboxamide
Step 1 of 1: IMP cyclohydrolase (EC 3.5.4.10); phosphoribosylaminoimidazolecarboxamide formyltransferase (EC 2.1.2.3). Genes: purH (LF1_39020, A0A5B1CN59)
  IMP + H2O = 5-formamido-1-(5-phospho-D-ribosyl)imidazole-4-carboxamide [RHEA:18445]
  (6R)-10-formyltetrahydrofolate + 5-amino-1-(5-phospho-beta-D-ribosyl)imidazole-4-carboxamide = 5-formamido-1-(5-phospho-D-ribosyl)imidazole-4-carboxamide + (6S)-5,6,7,8-tetrahydrofolate [RHEA:22192]

Sub-pathway: N(1)-(5-phospho-D-ribosyl)glycinamide from 5-phospho-alpha-D-ribose 1-diphosphate
Step 1 of 2: amidophosphoribosyltransferase (EC 2.4.2.14). Genes: purF (LF1_43650, A0A5B1CPD0)
  5-phospho-beta-D-ribosylamine + L-glutamate + diphosphate = 5-phospho-alpha-D-ribose 1-diphosphate + L-glutamine + H2O [RHEA:14905]
Step 2 of 2: phosphoribosylamine--glycine ligase (EC 6.3.4.13). Genes: purD (LF1_29280, A0A5B1CGR4)
  5-phospho-beta-D-ribosylamine + glycine + ATP = N(1)-(5-phospho-beta-D-ribosyl)glycinamide + ADP + phosphate + H(+) [RHEA:17453]
